# Starch and sucrose metabolism - Candidatus Bodocaedibacter vickermanii
KEGG pathway pbal00500
Organism: Candidatus Bodocaedibacter vickermanii (Prokaryotes > Bacteria > Alphaproteobacteria > Bodocaedibacter)
Derived from the reference map by orthology, which does not show that the pathway is active here.
Only part of this genome's gene assignments is listed here.
Class: Metabolism > Carbohydrate metabolism

Reactions
- D-Glucose 6-phosphate <=> D-Fructose 6-phosphate (R00771, EC 5.3.1.9). Catalysed by glucose-6-phosphate isomerase: pgi (CPBP_00855).
